Tyrosine, Tryptophan, and Phenylalanine Metabolism in Glaciibacter superstes DSM 21135
Subsystem of EMBL GEMs Glaciibacter superstes DSM 21135, a genome-scale metabolic model of Glaciibacter superstes DSM 21135. It holds 20 reactions and 23 genes.
The model file names no subsystems; reactions are grouped by the subsystem or pathway that their identifiers have in BiGG, VMH, KEGG or MetaCyc, so a group may be only a fragment of its pathway.

- D-Erythrose 4-phosphate + H2O + Phosphoenolpyruvate -> 2-Dehydro-3-deoxy-D-arabino-heptonate 7-phosphate + Phosphate in the cytosol. 3-deoxy-D-arabino-heptulosonate 7-phosphate synthetase (EC 2.5.1.54), encoded by WP_022883880.1.
- 2-Dehydro-3-deoxy-D-arabino-heptonate 7-phosphate -> 3-Dehydroquinate + Phosphate in the cytosol. 3-dehydroquinate synthase (EC 4.2.3.4), encoded by WP_022885144.1.
- 3-Dehydroquinate -> 3-Dehydroshikimate + H2O in the cytosol. 3-dehydroquinate dehydratase, irreversible (EC 4.2.1.10), encoded by WP_022885143.1 or WP_084697550.1.
- 3-Dehydroshikimate + H+ + NADPH <-> NADP+ + Shikimate in the cytosol. Shikimate dehydrogenase (EC 1.1.1.282), encoded by WP_084697159.1.
- ATP + Shikimate -> ADP + H+ + Shikimate 5-phosphate in the cytosol. Shikimate kinase (EC 2.7.1.71), encoded by WP_022885145.1.
- Phosphoenolpyruvate + Shikimate 5-phosphate <-> 5-O-(1-Carboxyvinyl)-3-phosphoshikimate + Phosphate in the cytosol. 3-phosphoshikimate 1-carboxyvinyltransferase (EC 2.5.1.19), encoded by WP_022884364.1.
- 5-O-(1-Carboxyvinyl)-3-phosphoshikimate -> Chorismate + Phosphate in the cytosol. Chorismate synthase (EC 4.2.3.5), encoded by WP_022885146.1.
- Chorismate + L-Glutamine -> Anthranilate + L-Glutamate + H+ + Pyruvate in the cytosol. Anthranilate synthase (EC 4.1.3.27), encoded by WP_022884274.1 or WP_022885119.1.
- Anthranilate + 5-Phospho-alpha-D-ribose 1-diphosphate -> Diphosphate + N-(5-Phospho-D-ribosyl)anthranilate in the cytosol. Anthranilate phosphoribosyltransferase (EC 2.4.2.18), encoded by WP_022884043.1.
- N-(5-Phospho-D-ribosyl)anthranilate -> 1-(2-Carboxyphenylamino)-1-deoxy-D-ribulose 5-phosphate in the cytosol. Phosphoribosylanthranilate isomerase (irreversible) (EC 5.3.1.24), encoded by WP_022887008.1.
- 1-(2-Carboxyphenylamino)-1-deoxy-D-ribulose 5-phosphate + H+ -> C'-(3-Indolyl)-glycerol 3-phosphate + CO2 + H2O in the cytosol. Indole-3-glycerol-phosphate synthase (EC 4.1.1.48), encoded by WP_022885116.1.
- C'-(3-Indolyl)-glycerol 3-phosphate + L-Serine -> Glyceraldehyde 3-phosphate + H2O + L-Tryptophan in the cytosol. Tryptophan synthase (indoleglycerol phosphate) (EC 4.2.1.20), encoded by WP_022885114.1 and WP_022885115.1.
- C'-(3-Indolyl)-glycerol 3-phosphate -> Glyceraldehyde 3-phosphate + Indole in the cytosol. Tryptophan synthase (indoleglycerol phosphate) (EC 4.2.1.20), encoded by WP_022885114.1 and WP_022885115.1.
- Indole + L-Serine -> H2O + L-Tryptophan in the cytosol. Tryptophan synthase (indole) (EC 4.2.1.20), encoded by WP_022885114.1 and WP_022885115.1.
- 2-Oxoglutarate + L-Phenylalanine <-> L-Glutamate + Phenylpyruvate in the cytosol. Phenylalanine transaminase (EC 2.6.1.9), encoded by WP_022883501.1 or WP_022884350.1 or WP_022884519.1 or WP_022886936.1 or WP_033372548.1.
- 2-Oxoglutarate + L-Tyrosine <-> 3-(4-Hydroxyphenyl)pyruvate + L-Glutamate in the cytosol. Tyrosine transaminase (EC 2.6.1.1, 2.6.1.5, 2.6.1.57), encoded by WP_022883501.1 or WP_022884519.1 or WP_022886936.1 or WP_033372548.1.
- CoA + Phenylpyruvate + Ferredoxin (oxidized form 4:2) <-> CO2 + H+ + Phenylacetyl-CoA + Ferredoxin (reduced form 4:2) in the cytosol. Indolepyruvate ferredoxin oxidoreductase (phenylpyvurate), no gene assigned.
- Chorismate -> Prephenate in the cytosol. Chorismate mutase (EC 5.4.99.5), encoded by WP_022883550.1.
- NAD+ + Prephenate -> 3-(4-Hydroxyphenyl)pyruvate + CO2 + NADH in the cytosol. Prephenate dehydrogenase (EC 1.3.1.12), encoded by WP_022883550.1 or WP_084697006.1.
- H+ + Prephenate -> CO2 + H2O + Phenylpyruvate in the cytosol. Prephenate dehydratase (EC 4.2.1.91), encoded by WP_022883596.1.